Xylan degradation in Wolfiporia cocos MD-104 SS10

Class: Glycan degradation. Proteins placed by automatic annotation (unreviewed entries).

Other members. Genes: WOLCODRAFT_26667 (A0A2H3JQ42)
